Exopolysaccharide biosynthesis - Methylibium petroleiphilum
KEGG pathway mpt00543
Organism: Methylibium petroleiphilum (Prokaryotes > Bacteria > Betaproteobacteria > Methylibium)
Genes are placed on KEGG's reference pathway by orthology. The organism may not use every step.
Class: Metabolism > Glycan biosynthesis and metabolism

Extracellular polysaccharides or exopolysaccharides (EPS) are diverse macromolecules synthesized by microorganisms and secreted into the surrounding environment. Major parts of biofilms for bacterial communities are formed by exopolysaccharides, such as colonic acid, alginate, Psl polysaccharide, poly-N-acetyl-glucosamine and vibrio polysaccharide. Other examples of EPSs include amylovoran and stewartan in plant-pathogenic bacteria, as well as industrially used xanthan.

Genes:
- Mpe_A2839: serine O-acetyltransferase [K00640; EC 2.3.1.30]
- Mpe_A0026: serine O-acetyltransferase [K00640; EC 2.3.1.30]
- Mpe_A0722: succinoglycan biosynthesis protein ExoA [K16557; EC 2.4.-.-]
- Mpe_A0604: putative glycosyl transferase [K16557; EC 2.4.-.-]
